Pathway: Taurine and hypotaurine metabolism - Deinococcus taeanensis
KEGG pathway dtae00430
Organism: Deinococcus taeanensis (Prokaryotes > Bacteria > Deinococcota > Deinococcus)
The steps and any description are KEGG's general ones. This genome's genes are matched to them by orthology.
Class: Metabolism > Metabolism of other amino acids

[Phosphate acetyltransferase-acetate kinase pathway, acetyl-CoA => acetate (module M00579, complete in this genome)]
(1) Acetyl-CoA <=> Acetyl phosphate. Acetyl-CoA + Orthophosphate <=> CoA + Acetyl phosphate (R00230, EC 2.3.1.8). Catalysed by phosphate acetyltransferase: pta (LAJ19_12235).
(2) Acetyl phosphate <=> Acetate. ATP + Acetate <=> ADP + Acetyl phosphate (R00315, EC 2.7.2.1). Catalysed by acetate kinase: LAJ19_12230.

[Further reactions]
  2-Oxoglutarate + Taurine => L-Glutamate + Sulfoacetaldehyde. Taurine + 2-Oxoglutarate <=> Sulfoacetaldehyde + L-Glutamate (R01684, EC 2.6.1.55). Catalysed by taurine---2-oxoglutarate transaminase: LAJ19_19455.
  Taurine => 5-L-Glutamyl-taurine. (5-L-Glutamyl)-peptide + Taurine <=> Peptide + 5-L-Glutamyl-taurine (R01687, EC 2.3.2.2). Catalysed by gamma-glutamyltranspeptidase / glutathione hydrolase: LAJ19_21265.
  L-Alanine <=> Pyruvate. L-Alanine + NAD+ + H2O <=> Pyruvate + Ammonia + NADH + H+ (R00396, EC 1.4.1.1). Catalysed by alanine dehydrogenase: ald (LAJ19_02120).

[Modules complete in this genome]
  Phosphate acetyltransferase-acetate kinase pathway, acetyl-CoA => acetate (M00579)
